Fructose and mannose metabolism - Shewanella sp. FDAARGOS_354
KEGG pathway shf00051
Organism: Shewanella sp. FDAARGOS_354 (Prokaryotes > Bacteria > other Gammaproteobacteria > Shewanella)
The steps and any description are KEGG's general ones. This genome's genes are matched to them by orthology.
Class: Metabolism > Carbohydrate metabolism

[Reactions]
  D-Mannose 6-phosphate <=> D-Mannose 1-phosphate (R01818, EC 5.4.2.8). Catalysed by phosphomannomutase: CEQ32_07510.
  D-Fructose => D-Fructose 6-phosphate. ATP + D-Fructose <=> ADP + D-Fructose 6-phosphate (R00760, EC 2.7.1.4). Catalysed by fructokinase: CEQ32_07915, CEQ32_16605.
  D-Fructose 1,6-bisphosphate => D-Fructose 6-phosphate. D-Fructose 1,6-bisphosphate + H2O <=> D-Fructose 6-phosphate + Orthophosphate (R00762, EC 3.1.3.11). Catalysed by fructose-1,6-bisphosphatase I: CEQ32_19675.
  D-Fructose 1,6-bisphosphate <=> D-Glyceraldehyde 3-phosphate. D-Fructose 1,6-bisphosphate <=> Glycerone phosphate + D-Glyceraldehyde 3-phosphate (R01068, EC 4.1.2.13). Catalysed by fructose-bisphosphate aldolase, class II: CEQ32_11785.
  D-Glyceraldehyde 3-phosphate <=> Glycerone phosphate (R01015, EC 5.3.1.1). Catalysed by triosephosphate isomerase (TIM): CEQ32_10555.
  D-Fructose 1-phosphate <=> Glycerone phosphate + D-Glyceraldehyde (R02568, EC 4.1.2.13). Catalysed by fructose-bisphosphate aldolase, class II: CEQ32_11785.
  D-Mannitol 1-phosphate <=> Mannitol. D-Mannitol 1-phosphate + H2O <=> Mannitol + Orthophosphate (R02167, EC 3.1.3.22). Catalysed by mannitol-1-/sugar-/sorbitol-6-/2-deoxyglucose-6-phosphatase: CEQ32_13935.
